Phenylalanine, tyrosine and tryptophan biosynthesis - Cellulomonas sp. H30R-01
KEGG pathway celh00400
Organism: Cellulomonas sp. H30R-01 (Prokaryotes > Bacteria > Actinomycetota > Cellulomonas)
Derived from the reference map by orthology, which does not show that the pathway is active here.
Class: Metabolism > Amino acid metabolism

Shikimate pathway, phosphoenolpyruvate + erythrose-4P => chorismate (module M00022, partly present):
1. Phosphoenolpyruvate + D-Erythrose 4-phosphate => 2-Dehydro-3-deoxy-D-arabino-heptonate 7-phosphate. Phosphoenolpyruvate + D-Erythrose 4-phosphate + H2O <=> 2-Dehydro-3-deoxy-D-arabino-heptonate 7-phosphate + Orthophosphate (R01826, EC 2.5.1.54). Catalysed by 3-deoxy-7-phosphoheptulonate synthase: GXP71_07710.
2. 2-Dehydro-3-deoxy-D-arabino-heptonate 7-phosphate => 3-Dehydroquinate. 2-Dehydro-3-deoxy-D-arabino-heptonate 7-phosphate <=> 3-Dehydroquinate + Orthophosphate (R03083, EC 4.2.3.4). Catalysed by 3-dehydroquinate synthase: GXP71_06865.
3. 3-Dehydroquinate <=> 3-Dehydroshikimate. 3-Dehydroquinate <=> 3-Dehydroshikimate + H2O (R03084, EC 4.2.1.10). Catalysed by 3-dehydroquinate dehydratase II: GXP71_06860.
4. 3-Dehydroshikimate <=> Shikimate. Reaction R02413. No gene is listed for this step.
5. Shikimate => Shikimate 3-phosphate. ATP + Shikimate <=> ADP + Shikimate 3-phosphate (R02412, EC 2.7.1.71). Catalysed by shikimate kinase: GXP71_06870.
6. Shikimate 3-phosphate <=> 5-O-(1-Carboxyvinyl)-3-phosphoshikimate. Phosphoenolpyruvate + Shikimate 3-phosphate <=> Orthophosphate + 5-O-(1-Carboxyvinyl)-3-phosphoshikimate (R03460, EC 2.5.1.19). Catalysed by 3-phosphoshikimate 1-carboxyvinyltransferase: aroA (GXP71_02625), aroA (GXP71_16800).
7. 5-O-(1-Carboxyvinyl)-3-phosphoshikimate => Chorismate. 5-O-(1-Carboxyvinyl)-3-phosphoshikimate <=> Chorismate + Orthophosphate (R01714, EC 4.2.3.5). Catalysed by chorismate synthase: aroC (GXP71_06885).

Tryptophan biosynthesis, chorismate => tryptophan (module M00023, partly present):
1. Chorismate => Anthranilate. Chorismate + Ammonia <=> Anthranilate + Pyruvate + H2O (R00985, EC 4.1.3.27). Catalysed by anthranilate synthase component I: GXP71_05860. Alternatively: Chorismate + L-Glutamine <=> Anthranilate + Pyruvate + L-Glutamate (R00986, EC 4.1.3.27). Catalysed by anthranilate synthase component I: GXP71_05860.
2. Anthranilate <=> N-(5-Phospho-D-ribosyl)anthranilate. N-(5-Phospho-D-ribosyl)anthranilate + Diphosphate <=> Anthranilate + 5-Phospho-alpha-D-ribose 1-diphosphate (R01073, EC 2.4.2.18). Catalysed by anthranilate phosphoribosyltransferase: trpD (GXP71_07765).
3. N-(5-Phospho-D-ribosyl)anthranilate <=> 1-(2-Carboxyphenylamino)-1-deoxy-D-ribulose 5-phosphate (R03509, EC 5.3.1.24). Catalysed by phosphoribosyl isomerase A: priA (GXP71_04975).
4. 1-(2-Carboxyphenylamino)-1-deoxy-D-ribulose 5-phosphate <=> Indoleglycerol phosphate. 1-(2-Carboxyphenylamino)-1-deoxy-D-ribulose 5-phosphate <=> Indoleglycerol phosphate + CO2 + H2O (R03508, EC 4.1.1.48). Catalysed by indole-3-glycerol phosphate synthase: trpC (GXP71_05890).
5. Indoleglycerol phosphate <=> L-Tryptophan. L-Serine + Indoleglycerol phosphate <=> L-Tryptophan + D-Glyceraldehyde 3-phosphate + H2O (R02722, EC 4.2.1.20). Catalysed by tryptophan synthase alpha chain: GXP71_05900; tryptophan synthase beta chain: trpB (GXP71_05895); tryptophan synthase beta chain: GXP71_05080.

Phenylalanine biosynthesis, chorismate => phenylpyruvate => phenylalanine (module M00024, partly present):
1. Chorismate <=> Prephenate (R01715, EC 5.4.99.5). Catalysed by chorismate mutase: GXP71_04000.
2. Prephenate => Phenylpyruvate. Prephenate <=> Phenylpyruvate + H2O + CO2 (R01373, EC 4.2.1.51). Catalysed by prephenate dehydratase: pheA (GXP71_15285).
3. Phenylpyruvate <=> L-Phenylalanine. L-Phenylalanine + 2-Oxoglutarate <=> Phenylpyruvate + L-Glutamate (R00694, EC 2.6.1.1, 2.6.1.9). Catalysed by aspartate aminotransferase: GXP71_11480; histidinol-phosphate aminotransferase: GXP71_04955, GXP71_14025, hisC (GXP71_17630).

Tyrosine biosynthesis, chorismate => HPP => tyrosine (module M00025, partly present):
1. Chorismate <=> Prephenate. Reaction R01715 (GXP71_04000), as in step 1 of module M00024.
2. Prephenate <=> 3-(4-Hydroxyphenyl)pyruvate. Prephenate + NAD+ <=> 3-(4-Hydroxyphenyl)pyruvate + CO2 + NADH + H+ (R01728, EC 1.3.1.12). Catalysed by prephenate dehydrogenase: GXP71_06295.
3. 3-(4-Hydroxyphenyl)pyruvate <=> L-Tyrosine. L-Tyrosine + 2-Oxoglutarate <=> 3-(4-Hydroxyphenyl)pyruvate + L-Glutamate (R00734, EC 2.6.1.1, 2.6.1.9). Catalysed by aspartate aminotransferase: GXP71_11480; histidinol-phosphate aminotransferase: GXP71_04955, GXP71_14025, hisC.

Further reactions:
* L-Arogenate => L-Phenylalanine. L-Arogenate <=> L-Phenylalanine + H2O + CO2 (R00691, EC 4.2.1.51). Catalysed by prephenate dehydratase: pheA.
* Indoleglycerol phosphate <=> Indole. Indoleglycerol phosphate <=> Indole + D-Glyceraldehyde 3-phosphate (R02340, EC 4.2.1.20). Catalysed by tryptophan synthase alpha chain: GXP71_05900; tryptophan synthase beta chain: trpB; tryptophan synthase beta chain: GXP71_05080.
* Indole => L-Tryptophan. L-Serine + Indole <=> L-Tryptophan + H2O (R00674, EC 4.2.1.20). Catalysed by tryptophan synthase alpha chain: GXP71_05900; tryptophan synthase beta chain: trpB; tryptophan synthase beta chain: GXP71_05080.
* L-Phenylalanine => L-Tyrosine. Tetrahydrobiopterin + L-Phenylalanine + Oxygen <=> Dihydrobiopterin + L-Tyrosine + H2O (R01795, EC 1.14.16.1). Catalysed by phenylalanine-4-hydroxylase: GXP71_06030.
